Monobactam biosynthesis - Zymoseptoria tritici
KEGG pathway ztr00261
Organism: Zymoseptoria tritici (Eukaryotes > Fungi > Ascomycetes > Dothideomycetes)
Derived from the reference map by orthology, which does not show that the pathway is active here.
Class: Metabolism > Biosynthesis of other secondary metabolites

Reactions
L-Aspartate => 4-Phospho-L-aspartate. ATP + L-Aspartate <=> ADP + 4-Phospho-L-aspartate (R00480, EC 2.7.2.4). Catalysed by aspartate kinase: MYCGRDRAFT_75050.
Sulfate => Adenylyl sulfate. ATP + Sulfate <=> Diphosphate + Adenylyl sulfate (R00529, EC 2.7.7.4). Catalysed by sulfate adenylyltransferase: MGSUL5 (MYCGRDRAFT_111611).
Pyruvate + L-Aspartate 4-semialdehyde => (2S,4S)-4-Hydroxy-2,3,4,5-tetrahydrodipicolinate. L-Aspartate 4-semialdehyde + Pyruvate <=> (2S,4S)-4-Hydroxy-2,3,4,5-tetrahydrodipicolinate + H2O (R10147, EC 4.3.3.7). Catalysed by 4-hydroxy-tetrahydrodipicolinate synthase: MYCGRDRAFT_84757.

Other genes on the map
MYCGRDRAFT_64704: hypothetical protein [K00133; EC 1.2.1.11]
